Lipoprotein biosynthesis (diacylglyceryl transfer) in Chryseobacterium scophthalmum

Class: Protein modification. Proteins placed by automatic annotation (unreviewed entries).

Member: phosphatidylglycerol--prolipoprotein diacylglyceryl transferase (EC 2.5.1.145). Genes: lgt (SAMN05421769_1052, A0A1N6F775)
  L-cysteinyl-[prolipoprotein] + a 1,2-diacyl-sn-glycero-3-phospho-(1'-sn-glycerol) = an S-1,2-diacyl-sn-glyceryl-L-cysteinyl-[prolipoprotein] + sn-glycerol 1-phosphate + H(+) [RHEA:56712]
